Amino acid biosynthesis

Organism: Ananas comosus
Source: Plant Reactome R-ACO-5655122; GO: amino acid biosynthetic process (GO:0008652)

Inferred computationally, by protein orthology, from the curated rice pathway; names of forms and residue numbers follow that pathway's proteins.

Parent pathway: Amino acid metabolism
Child pathways:
- Alanine biosynthesis III
- Beta-alanine biosynthesis I
- Beta-alanine biosynthesis II
- Beta-alanine biosynthesis III
- Beta-alanine betaine biosynthesis
- Arginine biosynthesis
- Arginine biosynthesis II (acetyl cycle)
- Arginine degradation
- Asparagine biosynthesis
- Asparagine biosynthesis III
- Aspartate biosynthesis I
- Canavanine biosynthesis
- Citrulline biosynthesis
- Cysteine biosynthesis I
- Glutamate biosynthesis I
- Glutamate biosynthesis IV
- Glutamate biosynthesis V
- Glutamine biosynthesis I
- Glycine biosynthesis I
- Histidine biosynthesis I
- Homoserine biosynthesis
- Isoleucine biosynthesis from threonine
- Leucine biosynthesis
- Lysine biosynthesis I
- Lysine biosynthesis II
- Lysine biosynthesis VI
- Methionine biosynthesis II
- Ornithine biosynthesis
- Phenylalanine biosynthesis I
- Tryptophan biosynthesis
- Proline biosynthesis I
- Proline biosynthesis V (from arginine)
- Threonine biosynthesis from homoserine
- Valine biosynthesis
- Chorismate biosynthesis
- Glycine betaine biosynthesis III

Members (sub-pathways included) (126): Aco000602.1.path1, Aco001389.1.path1, Aco001478.1.path1, Aco001529.1.path1, Aco001530.1.path1, Aco001580.1.path1, Aco002357.1.path1, Aco003511.1.path1, Aco003606.1.path1, Aco003655.1.path1, Aco003764.1.path1, Aco004112.1.path1, Aco004220.1.path1, Aco004255.1.path1, Aco004410.1.path1, Aco005107.1.path1, Aco005201.1.path1, Aco006097.1.path1, Aco007091.1.path1, Aco007297.1.path1, Aco007469.1.path1, Aco007570.1.path1, Aco008205.1.path1, Aco008462.1.path1, Aco009214.1.path1, Aco009322.1.path1, Aco009506.1.path1, Aco010178.1.path1, Aco010617.1.path1, Aco010785.1.path1, Aco011216.1.path1, Aco012481.1.path1, Aco012775.1.path1, Aco012831.1.path1, Aco013890.1.path1, Aco013990.1.path1, Aco014563.1.path1, Aco015262.1.path1, Aco015298.1.path1, Aco016417.1.path1, Aco017091.1.path1, Aco017300.1.path1, Aco018320.1.path1, Aco018356.1.path1, Aco018440.1.path1, Aco018596.1.path1, Aco018800.1.path1, Aco018996.1.path1, Aco019412.1.path1, Aco019557.1.path1, Aco019895.1.path1, Aco020093.1.path1, Aco020754.1.path1, Aco023067.1.path1, Aco024224.1.path1, Aco025886.1.path1, Aco026531.1.path1, Aco028298.1.path1, Aco029528.1.path1, Aco030760.1.path1, LOC109706050, LOC109707212, LOC109707302, LOC109707576, LOC109707692, LOC109707740, LOC109707868, LOC109707909, LOC109708857, LOC109709651, LOC109709805, LOC109709828, LOC109710125, LOC109710853, LOC109711219, LOC109711842, LOC109711843, LOC109712175, LOC109712212, LOC109712241, LOC109712280, LOC109712432, LOC109712695, LOC109712988, LOC109713214, LOC109713325, LOC109713589, LOC109713954, LOC109714374, LOC109714454, LOC109714573, LOC109714723, LOC109715180, LOC109715281, LOC109715789, LOC109715805, LOC109716655, LOC109716982, LOC109717202, LOC109717744, LOC109717785, LOC109718119, LOC109718587, LOC109719178, LOC109719187, LOC109719880, LOC109720238, LOC109720408, LOC109720796, LOC109721025, LOC109721642, LOC109721675, LOC109721928, LOC109722501, LOC109723013, LOC109723268, LOC109723452, LOC109724377, LOC109724728, LOC109724869, LOC109725354, LOC109726299, LOC109726530, LOC109726699, LOC109727264, LOC109729073